A KEGG organism pathway
Organism: Desulfovibrio legallii GTC18478
The steps and any description are KEGG's general ones. This genome's genes are matched to them by orthology.
Only part of this genome's gene assignments is listed here.

## Reactions
- D-Fructose 6-phosphate => D-Fructose 1,6-bisphosphate. ATP + D-Fructose 6-phosphate <=> ADP + D-Fructose 1,6-bisphosphate (R00756, EC 2.7.1.11). Catalysed by 6-phosphofructokinase 1: GTC18478_18110.
- D-Fructose 1,6-bisphosphate => D-Fructose 6-phosphate. D-Fructose 1,6-bisphosphate + H2O <=> D-Fructose 6-phosphate + Orthophosphate (R00762, EC 3.1.3.11). Catalysed by fructose-1,6-bisphosphatase II: glpX (GTC18478_14050).
- alpha-D-Ribose 1-phosphate <=> D-Ribose 5-phosphate (R01057, EC 5.4.2.2). Catalysed by phosphoglucomutase: pgm (GTC18478_18870).

This pathway is Pentose phosphate pathway - Desulfovibrio legallii GTC18478.
KEGG pathway dlg00030
Class: Metabolism > Carbohydrate metabolism

The pentose phosphate pathway is a process of glucose turnover that produces NADPH as reducing equivalents and pentoses as essential parts of nucleotides. There are two different phases in the pathway. One is irreversible oxidative phase in which glucose-6P is converted to ribulose-5P by oxidative decarboxylation, and NADPH is generated. The other is reversible non-oxidative phase in which phosphorylated sugars are interconverted to generate xylulose-5P, ribulose-5P, and ribose-5P. Phosphoribosyl pyrophosphate (PRPP) formed from ribose-5P is an activated compound used in the biosynthesis of histidine and purine/pyrimidine nucleotides. This pathway map also shows the Entner-Doudoroff pathway where 6-P-gluconate is dehydrated and then cleaved into pyruvate and glyceraldehyde-3P.
